Organism: Lichenibacterium minor. Proteins placed by automatic annotation (unreviewed entries).

Member: carnitine 3-dehydrogenase (EC 1.1.1.108). Genes: D3273_17300 (A0A4Q2U4P1)
  carnitine + NAD(+) = 3-dehydrocarnitine + NADH + H(+) [RHEA:19265]

Pathway: carnitine metabolism (amine and polyamine metabolism) in Lichenibacterium minor.
